# Protein homeostasis > ubiquitin-proteasome system > N-degron pathways > Arg/N-degron pathway > N-terminal modification > Nt-asparagine amidase (NTAN)

Organism: Chenopodium quinoa
Source: MapMan bin assignment (MapMan store resource 546)

Genes assigned to this bin (2):
- aur62012162-ra
- aur62022798-ra

Identifier: 19.2.1.2.1.4
Parent bin: Protein homeostasis > ubiquitin-proteasome system > N-degron pathways > Arg/N-degron pathway > N-terminal modification
